Nucleotide metabolism > pyrimidines > catabolism
Actinidia chinensis, MapMan bin assignment (PLAZA 5.0)

Identifier: 6.2.4
Parent bin: Nucleotide metabolism > pyrimidines
Child terms with annotated genes: Nucleotide metabolism > pyrimidines > catabolism > 5'-nucleotidase (1); Nucleotide metabolism > pyrimidines > catabolism > cytidine deaminase (1); Nucleotide metabolism > pyrimidines > catabolism > dihydropyrimidine dehydrogenase (PYD1) (1); Nucleotide metabolism > pyrimidines > catabolism > dihydopyrimidine aminohydrolase (PYD2) (2); Nucleotide metabolism > pyrimidines > catabolism > beta-ureidopropionase (PYD3) (1); Nucleotide metabolism > pyrimidines > catabolism > alanine aminotransferase (PYD4) (3); Nucleotide metabolism > pyrimidines > catabolism > pseudouridine catabolic pathway (2)

Nucleotide metabolism > pyrimidines > catabolism > 5'-nucleotidase (1):
- Actinidia34736

Nucleotide metabolism > pyrimidines > catabolism > cytidine deaminase (1):
Actinidia25258

Nucleotide metabolism > pyrimidines > catabolism > dihydropyrimidine dehydrogenase (PYD1) (1):
- Actinidia09052

Nucleotide metabolism > pyrimidines > catabolism > dihydopyrimidine aminohydrolase (PYD2) (2):
Actinidia24469 Actinidia06976

Nucleotide metabolism > pyrimidines > catabolism > beta-ureidopropionase (PYD3) (1):
Actinidia02394

Nucleotide metabolism > pyrimidines > catabolism > alanine aminotransferase (PYD4) (3):
Actinidia05374 Actinidia29052 Actinidia32556

Nucleotide metabolism > pyrimidines > catabolism > pseudouridine catabolic pathway (2):
Actinidia16358, Actinidia17824
